L-valine biosynthesis in Microlunatus elymi

Class: Amino-acid biosynthesis. Proteins placed by automatic annotation (unreviewed entries).

Sub-pathway: L-valine from pyruvate
Step 1 of 4: acetolactate synthase (EC 2.2.1.6). Genes: FOE78_16195 (A0A516Q1I3), ilvN (FOE78_16190, A0A516Q5Z9)
  2 pyruvate + H(+) = (2S)-2-acetolactate + CO2 [RHEA:25249]
Step 2 of 4: ketol-acid reductoisomerase (NADP(+)) (EC 1.1.1.86); ketol-acid reductoisomerase [NAD(P)(+)] (EC 1.1.1.383). Genes: ilvC (FOE78_16185, A0A516Q644)
  (2R)-2,3-dihydroxy-3-methylbutanoate + NADP(+) = (2S)-2-acetolactate + NADPH + H(+) [RHEA:22068]
  (2R,3R)-2,3-dihydroxy-3-methylpentanoate + NADP(+) = (S)-2-ethyl-2-hydroxy-3-oxobutanoate + NADPH + H(+) [RHEA:13493]
Step 3 of 4: dihydroxy-acid dehydratase (EC 4.2.1.9). Genes: ilvD (FOE78_16225, A0A516Q1F9)
  (2R)-2,3-dihydroxy-3-methylbutanoate = 3-methyl-2-oxobutanoate + H2O [RHEA:24809]
  (2R,3R)-2,3-dihydroxy-3-methylpentanoate = (S)-3-methyl-2-oxopentanoate + H2O [RHEA:27694]
Step 3 of 4: dihydroxy-acid dehydratase (EC 4.2.1.9). Genes: ilvD (FOE78_20110, A0A516Q397)
  (2R,3R)-2,3-dihydroxy-3-methylpentanoate = (S)-3-methyl-2-oxopentanoate + H2O [RHEA:27694]
  (2R)-2,3-dihydroxy-3-methylbutanoate = 3-methyl-2-oxobutanoate + H2O [RHEA:24809]
Step 4 of 4: branched-chain-amino-acid transaminase (EC 2.6.1.42). Genes: FOE78_01045 (A0A516PU24), FOE78_16165 (A0A516Q1E9)
  L-isoleucine + 2-oxoglutarate = (S)-3-methyl-2-oxopentanoate + L-glutamate [RHEA:24801]
  L-valine + 2-oxoglutarate = 3-methyl-2-oxobutanoate + L-glutamate [RHEA:24813]
  L-leucine + 2-oxoglutarate = 4-methyl-2-oxopentanoate + L-glutamate [RHEA:18321]
